Organism: Tripterygium wilfordii
Source: MapMan bin assignment (PLAZA 5.0)

Genes assigned to this bin (2):
- TWI14G0958
- TWI39G0590

MapMan bin: RNA biosynthesis > transcriptional regulation > transcription factor (LFY)
Identifier: 15.5.38
Parent bin: RNA biosynthesis > transcriptional regulation
